One subsystem of EMBL GEMs Arhodomonas aquaeolei DSM 8974, a genome-scale metabolic model of Arhodomonas aquaeolei DSM 8974: 4 reactions and 3 genes.
The model file names no subsystems; reactions are grouped by the subsystem or pathway that their identifiers have in BiGG, VMH, KEGG or MetaCyc, so a group may be only a fragment of its pathway.

- Methanesulfonate + O2 + Flavin mononucleotide reduced => Formaldehyde + FMN + H+ + H2O + Sulfite in the cytosol. FmnRD dependent monooxygenase  methanesulfonate, encoded by WP_026321091.1.
- 4 H+ + 3 NADPH + Sulfite => 3 H2O + Hydrogen sulfide + 3 NADP+ in the cytosol. Sulfite reductase  NADPH2 (EC 1.8.1.2), encoded by WP_018718201.1 or WP_026321084.1.
- O2 + Flavin mononucleotide reduced + Hexanesulfonate => FMN + H+ + H2O + Sulfite + Hexanal in the cytosol. FMN dependent monooxygenase  hexanesulfonate, encoded by WP_026321091.1.
- O2 + Taurine + Flavin mononucleotide reduced => FMN + H+ + H2O + Sulfite + Aminoacetaldehyde in the cytosol. FMN dependent monooxygenase  taurine, encoded by WP_026321091.1.

Genes: WP_026321091.1, WP_018718201.1, WP_026321084.1

Subsystem: Phosphate and sulfur